1,4-dihydroxy-2-naphthoate biosynthesis in Mangrovibacter phragmitis

Class: Quinol/quinone metabolism. Proteins placed by automatic annotation (unreviewed entries).

Sub-pathway: 1,4-dihydroxy-2-naphthoate from chorismate
Step 1 of 7: isochorismate synthase (EC 5.4.4.2). Genes: menF (A9B99_05000, A0A1B7L9V8)
  chorismate = isochorismate [RHEA:18985]
Step 2 of 7: 2-succinyl-5-enolpyruvyl-6-hydroxy-3-cyclohexene-1-carboxylic-acid synthase (EC 2.2.1.9). Genes: menD (A9B99_04995, A0A1B7LAB9)
  isochorismate + 2-oxoglutarate + H(+) = 5-enolpyruvoyl-6-hydroxy-2-succinyl-cyclohex-3-ene-1-carboxylate + CO2 [RHEA:25593]
Step 3 of 7: 2-succinyl-6-hydroxy-2,4-cyclohexadiene-1-carboxylate synthase (EC 4.2.99.20). Genes: menH (A9B99_04990, A0A1B7L9N1)
  5-enolpyruvoyl-6-hydroxy-2-succinyl-cyclohex-3-ene-1-carboxylate = (1R,6R)-6-hydroxy-2-succinyl-cyclohexa-2,4-diene-1-carboxylate + pyruvate [RHEA:25597]
Step 4 of 7: o-succinylbenzoate synthase (EC 4.2.1.113). Genes: menC (A9B99_04980, A0A1B7L9N5)
  (1R,6R)-6-hydroxy-2-succinyl-cyclohexa-2,4-diene-1-carboxylate = 2-succinylbenzoate + H2O [RHEA:10196]
Step 6 of 7: 1,4-dihydroxy-2-naphthoyl-CoA synthase (EC 4.1.3.36). Genes: menB (A9B99_04985, A0A1B7L9N4)
  2-succinylbenzoyl-CoA + H(+) = 1,4-dihydroxy-2-naphthoyl-CoA + H2O [RHEA:26562]
Step 7 of 7: 1,4-dihydroxy-2-naphthoyl-CoA hydrolase (EC 3.1.2.28). Genes: menI (A9B99_18150, A0A1B7L6W8)
  1,4-dihydroxy-2-naphthoyl-CoA + H2O = 1,4-dihydroxy-2-naphthoate + CoA + H(+) [RHEA:26309]
